Organism: Mus musculus (translated from human by orthology)
Evidence: text mining, prediction, high-throughput screens or automatic expansion of pathway diagrams; not curated as such by hand

Text-mined or predicted regulation:
E2f4 (Transcription factor E2F4) regulates transcription of [this gene product] [ARACNe-GTEx, HTRIdb, PAZAR, DoRothEA confidence D; PMID 17531812]
Transcription factors without a cited paper, each regulates transcription of [this gene product]: Cebpa, Ctcf, Egr1, Ets1, Fos, Foxa1, Gata2, Gata3, Hnf4a, Sox2, Stat1, Tfap2c [PAZAR, DoRothEA confidence D]; Cebpg, Nfe2l1, Nr1h3 [ReMap, DoRothEA confidence D]; E2f2 [RegNetwork, TRED, DoRothEA confidence D]; Irf9 [HOCOMOCO, ReMap, DoRothEA confidence C]; Mafg [ARACNe-GTEx, ReMap, DoRothEA confidence C]

Target: Lyplal1
Identifier: E9QLB2